# Isoleucine Biosynthesis (SMP0397962, PW408717)

Organism: Bacteroides cellulosilyticus DSM 14838
Category: Metabolite Pathway / Metabolic
Propagated by homology from SMP0000838

## Summary
Isoleucine biosynthesis begins with L-threonine from the threonine biosynthesis pathway. L-threonine interacts with threonine dehydratase biosynthetic releasing water, a hydrogen ion and (2Z)-2-aminobut-2-enoate. The latter is isomerized into a 2-iminobutanoate which interacts with water and a hydrogen ion spontaneously, resulting in the release of ammonium and 2-ketobutyric acid. 2-ketobutyric acid reacts with pyruvic acid and hydrogen ions through an acetohydroxybutanoate synthase / acetolactate synthase 2 resulting in carbon dioxide and (S)-2-Aceto-2-hydroxybutanoic acid. (S)-2-Aceto-2-hydroxybutanoic acid is reduced by an NADPH driven acetohydroxy acid isomeroreductase releasing NADP and acetohydroxy acid isomeroreductase. The latter compound is dehydrated by a dihydroxy acid dehydratase resulting in 3-methyl-2-oxovaleric acid. This compound reacts in a reversible reaction with L-glutamic acid through a Branched-chain-amino-acid aminotransferase resulting in oxoglutaric acid and L-isoleucine. L-isoleucine can also be transported into the cytoplasm through two different methods: a branched chain amino acid ABC transporter or a branched chain amino acid transporter BrnQy.

## Reactions among these elements
1.  (2Z)-2-aminobut-2-enoate => 2-iminobutanoate
2. 2-iminobutanoate + Water + Hydrogen Ion => Ammonium + 2-Ketobutyric acid
3. 3-Methyl-2-oxovaleric acid <=> 2-Keto-3-methyl-valerate

## Proteins
Cysteine synthase; Chain length determinant protein; Ketol-acid reductoisomerase; Transporter

## Genes in the diagram
BACCELL_00986

## Compounds and other labels in the diagram
 (2Z)-2-aminobut-2-enoate; (R) 2,3-Dihydroxy-3-methylvalerate; (S)-2-Aceto-2-hydroxybutanoic acid; 2-iminobutanoate; 2-Keto-3-methyl-valerate; 2-Ketobutyric acid; 3-Methyl-2-oxovaleric acid; Adenosine diphosphate; Adenosine triphosphate; Ammonium; Carbon dioxide; Hydrogen Ion; L-Glutamic acid; L-Isoleucine; L-Threonine; NADP; NADPH; Oxoglutaric acid; Phosphate; Protein; Pyruvic acid; Sodium; Thiamine pyrophosphate; Water